Secondary Metabolites: Shikimate Pathway (SMP0456700)

Organism: Providencia stuartii ATCC 25827
Category: Metabolite Pathway / Metabolic
Propagated by homology from SMP0001001

Description:
The biosynthesis of shikimate starts with D-Erythrose-4-phosphate getting transformed into 3-deoxy-D-arabino-heptulosonate-7-phosphate through a phospho-2-dehydro-3-deoxyheptonate aldolase. This is followed by a 3-dehydroquinate synthase converting the 3-deoxy-D-arabino-heptulosonate-7-phosphate into a 3-dehydroquinate which in turn is conveted to 3-dehydroshikimate through a 3-dehydroquinate dehydratase. A this point 3-dehydroshikimate can be turned into Shikimic acid through 2 different reactions involving an NADPH driven Quinate/shikimate dehydrogenase or a NADPH driven shikimate dehydrogenase 2. Shikimate can also be transported through a shikimate:H+ symporter.

Proteins:
Phospho-2-dehydro-3-deoxyheptonate aldolase; ALDEHYDE DEHYDROGENASE; Shikimate dehydrogenase (NADP(+))

Genes in the diagram:
PROSTU_00211, PROSTU_01578, PROSTU_02276, PROSTU_04504, PROSTU_02957, aroE

Compounds and other labels in the diagram:
3-Dehydroquinate; 3-dehydroshikimate; 3-deoxy-D-arabino-heptulosonate-7-phosphate; D-Erythrose 4-phosphate; Hydrogen Ion; NADP; NADPH; Phosphate; Phosphoenolpyruvic acid; Protein; Shikimic acid; Water